Cationic antimicrobial peptide (CAMP) resistance - Burkholderia mallei NCTC 10247
KEGG pathway bmaz01503
Organism: Burkholderia mallei NCTC 10247 (Prokaryotes > Bacteria > Betaproteobacteria > Burkholderia)
Projected from a reference pathway through KEGG orthologs, so not all of it need apply to this organism.
Class: Human Diseases > Drug resistance: antimicrobial

[Interactions and regulation (reference wiring, genes placed by orthology)]
- BM44_2914 [acrA] binds BM44_2913 [acrB].
- The complex of BM44_2914 [acrA] + BM44_2913 [acrB] binds BM44_208 [tolC]/BM44_4420 [tolC].
- lpxA activates KDO2-lipid A.

[Genes]
- arnC (BM44_1949): undecaprenyl-phosphate 4-deoxy-4-formamido-L-arabinose transferase [K10012; EC 2.4.2.53]
- BM44_1946: polysaccharide deacetylase family protein [K13014; EC 3.5.1.-]
- BM44_2864: N-acetylmuramoyl-L-alanine amidase family protein [K01448; EC 3.5.1.28]
- BM44_1406: peptidase Do family protein [K04771; EC 3.4.21.107]
- BM44_2919: peptidase Do family protein [K04771; EC 3.4.21.107]
- dsbA (BM44_967): disulfide interchange protein DsbA [K03673; EC 1.8.4.15]
- BM44_1707: cyclophilin type peptidyl-prolyl cis-trans isomerase/CLD family protein [K03767; EC 5.2.1.8]
- BM44_2914: efflux transporter, RND family, MFP subunit [K03585]
- BM44_2913: RND transporter, hydrophobe/amphiphile efflux-1 family protein [K18138]
- BM44_208: outer membrane efflux family protein [K12340]
- BM44_4420: outer membrane efflux family protein [K12340]
- lpxA (BM44_1810): acyl-[acyl-carrier-protein]-UDP-N-acetylglucosamine O-acyltransferase [K00677; EC 2.3.1.129]
